A KEGG organism pathway
Organism: Micrococcus porci (Prokaryotes > Bacteria > Actinomycetota > Micrococcus)
Derived from the reference map by orthology, which does not show that the pathway is active here.

Reaction sequence 1
(1) L-Serine => O-Acetyl-L-serine. L-Serine + Acetyl-CoA <=> O-Acetyl-L-serine + CoA (R00586, EC 2.3.1.30). Catalysed by serine O-acetyltransferase: cysE (KW076_09565).
(2) O-Acetyl-L-serine + Hydrogen sulfide => L-Cysteine. O-Acetyl-L-serine + Hydrogen sulfide <=> L-Cysteine + Acetate (R00897, EC 2.5.1.47). Catalysed by cysteine synthase: cysK (KW076_09560).

Reaction sequence 2 (genes listed for only part of it)
(1) Sulfate <=> Adenylyl sulfate. ATP + Sulfate <=> Diphosphate + Adenylyl sulfate (R00529, EC 2.7.7.4). Catalysed by sulfate adenylyltransferase subunit 1: KW076_09275; sulfate adenylyltransferase subunit 2: cysD (KW076_09280).
(2) Adenylyl sulfate => 3'-Phosphoadenylyl sulfate. Reaction R00509. No gene is listed for this step.
(3) 3'-Phosphoadenylyl sulfate => Sulfite. Thioredoxin + 3'-Phosphoadenylyl sulfate <=> Thioredoxin disulfide + Sulfite + Adenosine 3',5'-bisphosphate (R02021, EC 1.8.4.8). Catalysed by phosphoadenosine phosphosulfate reductase: KW076_09285.
(4) Sulfite <=> Hydrogen sulfide. Hydrogen sulfide + 6 Oxidized ferredoxin + 3 H2O <=> Sulfite + 6 Reduced ferredoxin + 6 H+ (R00859, EC 1.8.7.1). Catalysed by sulfite reductase (ferredoxin): KW076_09290.

Further reactions
  O-Succinyl-L-homoserine + Hydrogen sulfide => Succinate + L-Homocysteine. O-Succinyl-L-homoserine + Hydrogen sulfide <=> L-Homocysteine + Succinate (R01288, EC 2.5.1.48). Catalysed by cystathionine gamma-synthase: KW076_03060, KW076_05225.
  Thiosulfate => Sulfite. Thiosulfate + Cyanide ion <=> Sulfite + Thiocyanate (R01931, EC 2.8.1.1). Catalysed by thiosulfate/3-mercaptopyruvate sulfurtransferase: KW076_08670, KW076_10365.
  L-Homoserine => O-Succinyl-L-homoserine. Succinyl-CoA + L-Homoserine <=> CoA + O-Succinyl-L-homoserine (R01777, EC 2.3.1.46). Catalysed by homoserine O-acetyltransferase/O-succinyltransferase: KW076_11340.
  Alkanesulfonate => Sulfite. Alkanesulfonate + Reduced FMN + Oxygen <=> Aldehyde + FMN + Sulfite + H2O (R07210, EC 1.14.14.5). Catalysed by FMN reductase: KW076_10580.
  Methanesulfonic acid => Sulfite. Methanesulfonic acid + Reduced FMN + Oxygen <=> FMN + Sulfite + H2O + Formaldehyde (R10206, EC 1.14.14.34, 1.14.14.5). Catalysed by FMN reductase: KW076_10580.

Other genes on the map
  KW076_00700: ABC transporter ATP-binding protein [K15555; EC 7.6.2.14]
  KW076_00705: aliphatic sulfonate ABC transporter substrate-binding protein [K15553]
  KW076_00710: ABC transporter permease [K15554]
  KW076_02655: ATP-binding cassette domain-containing protein [K15555; EC 7.6.2.14]
  KW076_09265: ABC transporter permease [K15554]
  KW076_09270: ABC transporter ATP-binding protein [K15555; EC 7.6.2.14]

Compounds on the reference map, across all species
Acetate; Succinate; 3'-Phosphoadenylyl sulfate; Adenosine 3',5'-bisphosphate; Sulfate; L-Serine; L-Methionine; Acetaldehyde; Sulfur; Sulfite; L-Cysteine; L-Homocysteine; Propanoate; Adenylyl sulfate; Taurine; L-Homoserine; Hydrogen sulfide; Thiosulfate; Methanethiol; Acrylic acid; Dimethyl sulfide; Propenoyl-CoA; O-Acetyl-L-serine; 3-Hydroxypropanoate; O-Succinyl-L-homoserine; 4-Methylthio-2-oxobutanoic acid; Trithionate; Tetrathionate; S-Methyl-L-methionine; 2-(Methylthio)ethanesulfonate; S,S-Dimethyl-beta-propiothetin; 3-(Methylthio)propanoate; Dimethyl sulfone; Dimethyl sulfoxide; Methanesulfonic acid; Alkanesulfonate; S-Sulfanylglutathione; Polysulfide; 3-(Methylthio)propanoyl-CoA; 3-(Methylthio)acryloyl-CoA; (2R)-2-Hydroxy-4-(methylsulfanyl)butanoate; (2R)-4-(Dimethylsulfaniumyl)-2-hydroxybutanoate; Protein-trisulfide; 3-Aminopropyl(dimethyl)sulfanium; 3-Dimethylsulfoniopropionaldehyde

This pathway is Sulfur metabolism - Micrococcus porci.
KEGG pathway mpor00920
Class: Metabolism > Energy metabolism

Sulfur is an essential element for life and the metabolism of organic sulfur compounds plays an important role in the global sulfur cycle. Sulfur occurs in various oxidation states ranging from +6 in sulfate to -2 in sulfide (H2S). Sulfate reduction can occur in both an energy consuming assimilatory pathway and an energy producing dissimilatory pathway. The assimilatory pathway, which is found in a wide range of organisms, produces reduced sulfur compounds for the biosynthesis of S-containing amino acids and does not lead to direct excretion of sulfide. In the dissimilatory pathway, which is restricted to obligatory anaerobic bacterial and archaeal lineages, sulfate (or sulfur) is the terminal electron acceptor of the respiratory chain producing large quantities of inorganic sulfide. Both pathways start from the activation of sulfate by reaction with ATP to form adenylyl sulfate (APS). In the assimilatory pathway APS is converted to 3'-phosphoadenylyl sulfate (PAPS) and then reduced to sulfite, and sulfite is further reduced to sulfide by the assimilatory sulfite reductase. In the dissimilatory pathway APS is directly reduced to sulfite, and sulfite is further reduced to sulfide by the dissimilatory sulfite reductase. The capacity for oxidation of sulfur is quite widespread among bacteria and archaea, comprising phototrophs and chemolithoautotrophs. The SOX (sulfur-oxidation) system is a well-known sulfur oxidation pathway and is found in both photosynthetic and non-photosynthetic sulfur-oxidizing bacteria. Green sulfur bacteria and purple sulfur bacteria carry out anoxygenic photosynthesis with reduced sulfur compounds such as sulfide and elemental sulfur, as well as thiosulfate (in some species with the SOX system), as the electron donor for photoautotrophic growth. In some chemolithoautotrophic sulfur oxidizers (such as Thiobacillus denitrificans), it has been suggested that dissimilatory sulfur reduction enzymes operate in the reverse direction, forming a sulfur oxidation pathway from sulfite to APS and then to sulfate.

Modules complete in this genome
  Cysteine biosynthesis, serine => cysteine (M00021)

Related pathways
  Glycine, serine and threonine metabolism; Cysteine and methionine metabolism; Propanoate metabolism; Methane metabolism; Other carbon fixation pathways
